Phenylacetate degradation in Desulfonauticus submarinus

Class: Aromatic compound metabolism. Proteins placed by automatic annotation (unreviewed entries).

Member: phenylacetate--CoA ligase (EC 6.2.1.30). Genes: SAMN04488516_10119 (A0A1G9ZHE9), SAMN04488516_101282 (A0A1H0A549), SAMN04488516_102281 (A0A1H0BT20)
  2-phenylacetate + ATP + CoA = phenylacetyl-CoA + AMP + diphosphate [RHEA:20956]
